Organism: Natranaerobius trueperi. Proteins placed by automatic annotation (unreviewed entries).

Sub-pathway: S-adenosyl-L-methionine from L-methionine
Step 1 of 1: methionine adenosyltransferase (EC 2.5.1.6). Genes: metK (CDO51_00475, A0A226C2Q8)
  L-methionine + ATP + H2O = S-adenosyl-L-methionine + phosphate + diphosphate [RHEA:21080]

Pathway: S-adenosyl-L-methionine biosynthesis (amino-acid biosynthesis) in Natranaerobius trueperi.
